# Arginine and proline metabolism - Megamonas funiformis
KEGG pathway mfun00330
Organism: Megamonas funiformis (Prokaryotes > Bacteria > other Bacillota > Megamonas)
Genes are placed on KEGG's reference pathway by orthology. The organism may not use every step.
Class: Metabolism > Amino acid metabolism

Polyamine biosynthesis, arginine => agmatine => putrescine => spermidine (module M00133, complete in this genome)
Step 1: L-Arginine => Agmatine. L-Arginine <=> Agmatine + CO2 (R00566, EC 4.1.1.19). Catalysed by arginine decarboxylase: GXM21_03705, GXM21_02625.
Step 2: Agmatine => Putrescine. Agmatine + H2O <=> Putrescine + Urea (R01157, EC 3.5.3.11). Catalysed by agmatinase: speB (GXM21_03715).
Step 3: New starting compound: S-Adenosyl-L-methionine => S-Adenosylmethioninamine. S-Adenosyl-L-methionine + H+ <=> S-Adenosylmethioninamine + CO2 (R00178, EC 4.1.1.50). Catalysed by S-adenosylmethionine decarboxylase: speD (GXM21_03700), speD (GXM21_01725).
Step 4: S-Adenosylmethioninamine + Putrescine => Spermidine. S-Adenosylmethioninamine + Putrescine <=> 5'-Methylthioadenosine + Spermidine (R01920, EC 2.5.1.16). Catalysed by spermidine synthase: speE (GXM21_03710).

Proline biosynthesis, glutamate => proline (module M00015, complete in this genome)
Step 1: L-Glutamate => L-Glutamyl 5-phosphate. ATP + L-Glutamate <=> ADP + L-Glutamyl 5-phosphate (R00239, EC 2.7.2.11). Catalysed by glutamate 5-kinase: proB (GXM21_09275).
Step 2: L-Glutamyl 5-phosphate => L-Glutamate 5-semialdehyde. L-Glutamate 5-semialdehyde + Orthophosphate + NADP+ <=> L-Glutamyl 5-phosphate + NADPH + H+ (R03313, EC 1.2.1.41). Catalysed by glutamate-5-semialdehyde dehydrogenase: GXM21_09280.
Step 3: L-Glutamate 5-semialdehyde <=> (S)-1-Pyrroline-5-carboxylate. L-Glutamate 5-semialdehyde <=> (S)-1-Pyrroline-5-carboxylate + H2O (R03314). Non-enzymatic.
Step 4: (S)-1-Pyrroline-5-carboxylate <=> L-Proline. L-Proline + NADP+ <=> (S)-1-Pyrroline-5-carboxylate + NADPH + H+ (R01251, EC 1.5.1.2). Catalysed by pyrroline-5-carboxylate reductase: proC (GXM21_06695).

Further reactions
  (S)-1-Pyrroline-5-carboxylate <=> L-Proline. L-Proline + NAD+ <=> (S)-1-Pyrroline-5-carboxylate + NADH + H+ (R01248, EC 1.5.1.2). Catalysed by pyrroline-5-carboxylate reductase: proC.
  L-Ornithine => Putrescine. L-Ornithine <=> Putrescine + CO2 (R00670, EC 4.1.1.17). Catalysed by ornithine decarboxylase: GXM21_02615.
  Putrescine => N-Acetylputrescine. Acetyl-CoA + Putrescine <=> CoA + N-Acetylputrescine (R01154, EC 2.3.1.57). Catalysed by diamine N-acetyltransferase: GXM21_00910.
  Carboxyspermidine => Spermidine. Carboxyspermidine <=> Spermidine + CO2 (R09081, EC 4.1.1.96). Catalysed by carboxynorspermidine decarboxylase: nspC (GXM21_03725).
  N1-[(S)-3-amino-3-carboxypropyl]agmatine => N1-(3-Aminopropyl)agmatine. N1-[(S)-3-amino-3-carboxypropyl]agmatine <=> N1-(3-Aminopropyl)agmatine + CO2 (R13284, EC 4.1.1.127). Catalysed by carboxyaminopropylagmatine decarboxylase: nspC.
  Creatinine <=> Creatine. Creatinine + H2O <=> Creatine (R01884, EC 3.5.2.10). Catalysed by creatinine amidohydrolase: GXM21_03550, GXM21_07170.
  Creatinine => N-Methylhydantoin. Creatinine + H2O <=> N-Methylhydantoin + Ammonia (R02922, EC 3.5.4.21). Catalysed by cytosine/creatinine deaminase: codA (GXM21_03555).
  L-1-Pyrroline-3-hydroxy-5-carboxylate => Hydroxyproline. Hydroxyproline + NAD+ <=> L-1-Pyrroline-3-hydroxy-5-carboxylate + NADH + H+ (R03291, EC 1.5.1.2). Catalysed by pyrroline-5-carboxylate reductase: proC.
  L-1-Pyrroline-3-hydroxy-5-carboxylate => Hydroxyproline. Hydroxyproline + NADP+ <=> L-1-Pyrroline-3-hydroxy-5-carboxylate + NADPH + H+ (R03293, EC 1.5.1.2). Catalysed by pyrroline-5-carboxylate reductase: proC.
  L-erythro-4-Hydroxyglutamate => (4R)-4-Hydroxy-2-oxoglutarate. L-erythro-4-Hydroxyglutamate + 2-Oxoglutarate <=> (4R)-4-Hydroxy-2-oxoglutarate + L-Glutamate (R05052, EC 2.6.1.1). Catalysed by aspartate aminotransferase: GXM21_09470.
  L-erythro-4-Hydroxyglutamate => (4R)-4-Hydroxy-2-oxoglutarate. D-Aspartate + (4R)-4-Hydroxy-2-oxoglutarate <=> Oxaloacetate + L-erythro-4-Hydroxyglutamate (R05053, EC 2.6.1.21). Catalysed by D-alanine transaminase: GXM21_08270.
  Carboxynorspermidine => Norspermidine. Carboxynorspermidine <=> Norspermidine + CO2 (R09082, EC 4.1.1.96). Catalysed by carboxynorspermidine decarboxylase: nspC.

Modules complete in this genome
  Polyamine biosynthesis, arginine => agmatine => putrescine => spermidine (M00133)
  Proline biosynthesis, glutamate => proline (M00015)
